Pathway: Lysine degradation - Pseudomonas monteilii SB3078
KEGG pathway pmon00310
Organism: Pseudomonas monteilii SB3078 (Prokaryotes > Bacteria > other Gammaproteobacteria > Pseudomonas)
The steps and any description are KEGG's general ones. This genome's genes are matched to them by orthology.
Class: Metabolism > Amino acid metabolism

Lysine degradation, bacteria, L-lysine => glutarate => succinate/acetyl-CoA (module M00957, complete in this genome)
1) L-Lysine => 5-Aminopentanamide. L-Lysine + Oxygen <=> 5-Aminopentanamide + CO2 + H2O (R00449, EC 1.13.12.2). Catalysed by lysine 2-monooxygenase: X969_00210.
2) 5-Aminopentanamide => 5-Aminopentanoate. 5-Aminopentanamide + H2O <=> 5-Aminopentanoate + Ammonia (R02273, EC 3.5.1.30). Catalysed by 5-aminopentanamidase: X969_00205.
3) 5-Aminopentanoate <=> 5-Oxopentanoate. 5-Aminopentanoate + 2-Oxoglutarate <=> 5-Oxopentanoate + L-Glutamate (R02274, EC 2.6.1.48). Catalysed by 5-aminovalerate/4-aminobutyrate aminotransferase: X969_27245.
4) 5-Oxopentanoate <=> Glutarate. 5-Oxopentanoate + NAD+ + H2O <=> Glutarate + NADH + H+ (R02401, EC 1.2.1.20). Catalysed by succinate-semialdehyde dehydrogenase / glutarate-semialdehyde dehydrogenase: gabD (X969_27240).
5) Glutarate + 2-Oxoglutarate => (S)-2-Hydroxyglutarate + Succinate. Glutarate + 2-Oxoglutarate + Oxygen <=> (S)-2-Hydroxyglutarate + Succinate + CO2 (R12216, EC 1.14.11.64). Catalysed by glutarate dioxygenase: X969_14385.
6) (S)-2-Hydroxyglutarate => 2-Oxoglutarate. (S)-2-Hydroxyglutarate + Quinone <=> 2-Oxoglutarate + Hydroquinone (R12217, EC 1.1.5.13). Catalysed by (S)-2-hydroxyglutarate dehydrogenase: X969_14380.
7) From the product of step 4: Glutarate => Glutaryl-CoA. Glutarate + Succinyl-CoA <=> Glutaryl-CoA + Succinate (R13035, EC 2.8.3.-). Catalysed by glutaryl-CoA transferase: X969_26860.
8) Glutaryl-CoA => Crotonoyl-CoA. Glutaryl-CoA + Electron-transferring flavoprotein <=> Crotonoyl-CoA + Reduced electron-transferring flavoprotein + CO2 (R02488, EC 1.3.8.6). Catalysed by glutaryl-CoA dehydrogenase: X969_26855.
9) Crotonoyl-CoA => (S)-3-Hydroxybutanoyl-CoA. (S)-3-Hydroxybutanoyl-CoA <=> Crotonoyl-CoA + H2O (R03026, EC 4.2.1.17). Catalysed by enoyl-CoA hydratase: X969_12770, X969_06980; 3-hydroxyacyl-CoA dehydrogenase / enoyl-CoA hydratase / 3-hydroxybutyryl-CoA epimerase / enoyl-CoA isomerase: fadB (X969_06565).
10) (S)-3-Hydroxybutanoyl-CoA <=> Acetoacetyl-CoA. (S)-3-Hydroxybutanoyl-CoA + NAD+ <=> Acetoacetyl-CoA + NADH + H+ (R01975, EC 1.1.1.35). Catalysed by 3-hydroxyacyl-CoA dehydrogenase / enoyl-CoA hydratase / 3-hydroxybutyryl-CoA epimerase / enoyl-CoA isomerase: fadB.
11) Acetoacetyl-CoA => Acetyl-CoA. 2 Acetyl-CoA <=> CoA + Acetoacetyl-CoA (R00238, EC 2.3.1.9). Catalysed by acetyl-CoA C-acetyltransferase: X969_01340, X969_22000, X969_06970, X969_15520.

Lysine degradation, bacteria, L-lysine => D-lysine => succinate (module M00960, complete in this genome)
1) L-Lysine <=> D-Lysine (R00460, EC 5.1.1.10). Catalysed by amino-acid racemase: X969_15340.
2) D-Lysine <=> 6-Amino-2-oxohexanoate (R13034). Catalysed by D-lysine oxidase: X969_14845.
3) 6-Amino-2-oxohexanoate => Delta1-Piperideine-2-carboxylate. 6-Amino-2-oxohexanoate <=> Delta1-Piperideine-2-carboxylate + H2O (R04175). Non-enzymatic.
4) Delta1-Piperideine-2-carboxylate => L-Pipecolate. L-Pipecolate + NADP+ <=> Delta1-Piperideine-2-carboxylate + NADPH + H+ (R02203, EC 1.5.1.21). Catalysed by delta1-piperideine-2-carboxylate reductase: X969_14820.
5) L-Pipecolate => (S)-2,3,4,5-Tetrahydropyridine-2-carboxylate. (S)-2,3,4,5-Tetrahydropyridine-2-carboxylate <=> L-Pipecolate (R08414). Catalysed by L-pipecolate oxidase: X969_25245.
6) (S)-2,3,4,5-Tetrahydropyridine-2-carboxylate => L-2-Aminoadipate 6-semialdehyde. Reaction R02317. No gene is listed for this step.
7) L-2-Aminoadipate 6-semialdehyde <=> L-2-Aminoadipate (R13037). Catalysed by L-aminoadipate-semialdehyde dehydrogenase: X969_25250.
8) L-2-Aminoadipate <=> 2-Oxoadipate. L-2-Aminoadipate + 2-Oxoglutarate <=> 2-Oxoadipate + L-Glutamate (R01939, EC 2.6.1.39). Catalysed by 2-aminoadipate transaminase: X969_16760.
9) 2-Oxoadipate => (R)-2-Hydroxyglutarate. 2-Oxoadipate + Oxygen <=> (R)-2-Hydroxyglutarate + CO2 (R13011, EC 1.13.11.93). Catalysed by 2-oxoadipate dioxygenase/decarboxylase: X969_25260.
10) (R)-2-Hydroxyglutarate <=> 2-Oxoglutarate (R13036, EC 1.1.-.-). Catalysed by (R)-2-hydroxyglutarate dehydrogenase: X969_18485.
11) 2-Oxoglutarate => Succinate. Reaction R12216 (X969_14385), as in step 5 of module M00957.

Further reactions
[Dihydrolipoyllysine-residue succinyltransferase] S-glutaryldihydrolipoyllysine => Glutaryl-CoA. Glutaryl-CoA + Enzyme N6-(dihydrolipoyl)lysine <=> CoA + [Dihydrolipoyllysine-residue succinyltransferase] S-glutaryldihydrolipoyllysine (R02571, EC 2.3.1.61). Catalysed by 2-oxoglutarate dehydrogenase E2 component (dihydrolipoamide succinyltransferase): X969_17160.
Enzyme N6-(dihydrolipoyl)lysine => Enzyme N6-(lipoyl)lysine. Enzyme N6-(dihydrolipoyl)lysine + NAD+ <=> Enzyme N6-(lipoyl)lysine + NADH + H+ (R07618, EC 1.8.1.4). Catalysed by dihydrolipoyl dehydrogenase: X969_25785, X969_17155, X969_18300.
5-Aminopentanal => 5-Aminopentanoate. 5-Aminopentanal + NAD+ + H2O <=> 5-Aminopentanoate + NADH + H+ (R12215, EC 1.2.1.19). Catalysed by aminobutyraldehyde dehydrogenase: X969_03830.
4-Trimethylammoniobutanal => 4-Trimethylammoniobutanoate. 4-Trimethylammoniobutanal + NAD+ + H2O <=> 4-Trimethylammoniobutanoate + NADH + H+ (R03283, EC 1.2.1.3). Catalysed by aldehyde dehydrogenase (NAD+): X969_15330.

Modules complete in this genome
Lysine degradation, bacteria, L-lysine => glutarate => succinate/acetyl-CoA (M00957)
Lysine degradation, bacteria, L-lysine => D-lysine => succinate (M00960)
